L-phenylalanine biosynthesis in Euzebyella marina

Class: Amino-acid biosynthesis. Proteins placed by automatic annotation (unreviewed entries).

Sub-pathway: phenylpyruvate from prephenate
Step 1 of 1: prephenate dehydratase (EC 4.2.1.51). Genes: D1013_05425 (A0A3G2L3I5)
  prephenate + H(+) = 3-phenylpyruvate + CO2 + H2O [RHEA:21648]
